A KEGG organism pathway
Organism: Chondrinema litorale (Prokaryotes > Bacteria > Bacteroidota > Chondrinema)
Derived from the reference map by orthology, which does not show that the pathway is active here.

Reactions
* 3-Amino-2-oxopropyl phosphate => Pyridoxine phosphate. 3-Amino-2-oxopropyl phosphate + 1-Deoxy-D-xylulose 5-phosphate <=> Pyridoxine phosphate + Orthophosphate + 2 H2O (R05838, EC 2.6.99.2). Catalysed by pyridoxine 5-phosphate synthase: OQ292_02500.
* Pyridoxine phosphate => Pyridoxal phosphate. Pyridoxine phosphate + Oxygen <=> Hydrogen peroxide + Pyridoxal phosphate (R00278, EC 1.4.3.5). Catalysed by pyridoxamine 5'-phosphate oxidase: pdxH (OQ292_20195).
* O-Phospho-4-hydroxy-L-threonine => 4-Hydroxy-L-threonine. O-Phospho-4-hydroxy-L-threonine + H2O <=> 4-Hydroxy-L-threonine + Orthophosphate (R05086, EC 4.2.3.1). Catalysed by threonine synthase: thrC (OQ292_07055), OQ292_32840.
* Pyridoxine <=> Pyridoxal. Pyridoxine + NADP+ <=> Pyridoxal + NADPH + H+ (R01708, EC 1.1.1.65). Catalysed by pyridoxine 4-dehydrogenase: OQ292_25260.
* Pyridoxal => Pyridoxal phosphate. ATP + Pyridoxal <=> ADP + Pyridoxal phosphate (R00174, EC 2.7.1.35). Catalysed by pyridoxine kinase: OQ292_02870.
* Pyridoxine <=> Pyridoxal. Pyridoxine + Oxygen <=> Pyridoxal + Hydrogen peroxide (R01711, EC 1.4.3.5). Catalysed by pyridoxamine 5'-phosphate oxidase: pdxH.
* Pyridoxine => Pyridoxine phosphate. ATP + Pyridoxine <=> ADP + Pyridoxine phosphate (R01909, EC 2.7.1.35). Catalysed by pyridoxine kinase: OQ292_02870.
* Pyridoxamine phosphate => Pyridoxal phosphate. Pyridoxamine phosphate + H2O + Oxygen <=> Pyridoxal phosphate + Ammonia + Hydrogen peroxide (R00277, EC 1.4.3.5). Catalysed by pyridoxamine 5'-phosphate oxidase: pdxH.
* Pyridoxamine <=> Pyridoxal. Pyridoxamine + H2O + Oxygen <=> Pyridoxal + Ammonia + Hydrogen peroxide (R01710, EC 1.4.3.5). Catalysed by pyridoxamine 5'-phosphate oxidase: pdxH.
* Pyridoxamine => Pyridoxamine phosphate. ATP + Pyridoxamine <=> ADP + Pyridoxamine phosphate (R02493, EC 2.7.1.35). Catalysed by pyridoxine kinase: OQ292_02870.

Compounds on the reference map, across all species
Pyridoxal phosphate; L-Glutamine; D-Ribose 5-phosphate; D-Glyceraldehyde 3-phosphate; Succinate semialdehyde; Pyridoxal; Glycolaldehyde; D-Erythrose 4-phosphate; Pyridoxine; Pyridoxamine; Pyridoxine phosphate; Pyridoxamine phosphate; 4-Pyridoxate; 4-Pyridoxolactone; 2-(Acetamidomethylene)succinate; 3-Hydroxy-2-methylpyridine-5-carboxylate; 4-Phospho-D-erythronate; 2-(Hydroxymethyl)-4-oxobutanoate; 3-Hydroxy-2-methylpyridine-4,5-dicarboxylate; 2-(Hydroxymethyl)-3-(acetamidomethylene)succinate; 3-Hydroxy-4-hydroxymethyl-2-methylpyridine-5-carboxylate; 2-Methyl-3-hydroxy-5-formylpyridine-4-carboxylate; Isopyridoxal; 5-Pyridoxolactone; 2-Oxo-3-hydroxy-4-phosphobutanoate; O-Phospho-4-hydroxy-L-threonine; 4-Hydroxy-L-threonine; 2-Amino-3-oxo-4-phosphonooxybutyrate; 3-Amino-2-oxopropyl phosphate

This pathway is Vitamin B6 metabolism - Chondrinema litorale.
KEGG pathway clit00750
Class: Metabolism > Metabolism of cofactors and vitamins

Related pathways
* Glycolysis / Gluconeogenesis; Pentose phosphate pathway; Glyoxylate and dicarboxylate metabolism; Butanoate metabolism; Thiamine metabolism
